# Chromatin organisation > chromatin structure > DNA wrapping > histone (H3)

Organism: Calamus simplicifolius
Source: MapMan bin assignment (PLAZA 5.0)

Genes assigned to this bin (9):
CALSI_Maker00001693, CALSI_Maker00010578, CALSI_Maker00014505, CALSI_Maker00022370, CALSI_Maker00026205, CALSI_Maker00027181, CALSI_Maker00031259, CALSI_Maker00034333, CALSI_Maker00034361

Identifier: 12.1.1.3
Parent bin: Chromatin organisation > chromatin structure > DNA wrapping
